A KEGG organism pathway
Organism: Salarchaeum sp. JOR-1 (Prokaryotes > Archaea > Methanobacteriota > Salarchaeum)
Derived from the reference map by orthology, which does not show that the pathway is active here.

Reactions
- L-Tyrosine <=> 3-(4-Hydroxyphenyl)pyruvate. L-Tyrosine + 2-Oxoglutarate <=> 3-(4-Hydroxyphenyl)pyruvate + L-Glutamate (R00734, EC 2.6.1.1, 2.6.1.9). Catalysed by aspartate aminotransferase: FQU85_01765, FQU85_11365, FQU85_01900; histidinol-phosphate aminotransferase: FQU85_10755.
- Prephenate => 3-(4-Hydroxyphenyl)pyruvate. Prephenate + NAD+ <=> 3-(4-Hydroxyphenyl)pyruvate + CO2 + NADH + H+ (R01728, EC 1.3.1.12). Catalysed by prephenate dehydrogenase: FQU85_07965.

This pathway is Novobiocin biosynthesis - Salarchaeum sp. JOR-1.
KEGG pathway salr00401
Class: Metabolism > Biosynthesis of other secondary metabolites
